Organism: Oryza sativa japonica
Source: OryzaCyc PMN 17 (computationally predicted pathway/genome database)

Reaction steps:
1. glycerone phosphate + NADH + H+ => sn-glycerol 3-phosphate + NAD+ (EC 1.1.1.8)
   enzyme: glycerol-3-phosphate dehydrogenase (NAD(+)), encoded by Os07g0229800, Os05g0495700, Os01g0801600, Os01g0971600, Os01g0939600
   follows step 2
2. ETR-Quinones + sn-glycerol 3-phosphate [in] => ETR-Quinols + glycerone phosphate [in] (EC 1.1.5.3)
   enzyme: glycerol-3-phosphate dehydrogenase, encoded by Os04g0224900, Os04g0225001

Genes (7): Os07g0229800, Os05g0495700, Os01g0801600, Os01g0971600, Os01g0939600, Os04g0224900, Os04g0225001

Pathway name: glycerol-3-phosphate shuttle

Identifier: PWY-6118
Pathway class: Generation of Precursor Metabolites and Energy
References: PMID 16661409, 16415206

Summary:
Supporting evidence for this pathway in Oryza sativa Japonica Group: This pathway is on the list of Accept-If-Predicted Pathways (AIPP) generated for the COMET project, which includes pathways that are present widely throughout the plant kingdom. The AIPP list contains pathways that are automatically accepted if they are predicted for any plant species database. However, AIPP pathways are not automatically imported into databases if they are not predicted by the Pathologic program. Summary from MetaCyc: The rates of oxidation and reduction of NAD and NADH must be balanced for the continuation of both catabolism and anabolism. NADH, produced in the cytosol during glycolysis, need to be oxidized to NAD+. The net NADH oxidation process in the cell occurs primarily via mitochondrial respiration. However, NADH cannot traverse the inner mitochondrial membrane [PMID 16661409]. Therefore, cytosolic reducing equivalents must be transferred to the mitochondria through metabolite shuttles that operate between the two compartments. One such shuttle is the glycerol-3-phosphate shuttle (G3P shuttle). This shuttle involves the combined actions of a cytoplasmic glycerol-3-phosphate dehydrogenase (NAD+) (EC 1.1.1.8) and a FAD-dependent mitochondrial glycerol-3-phosphate dehydrogenase (EC 1.1.5.3). The cytosolic enzyme consumes NADH during the conversion of glycerone phosphate to sn-glycerol 3-phosphate, which can pass through the permeable mitochondrial outer membrane. sn-glycerol 3-phosphate is then reoxidized to glycerone phosphate at the outer surface of the inner mitochondrial membrane by the mitochondrial FAD-dependent enzyme, which donates the electrons to the mitochondrial quinone pool. The glycerone phosphate is subsequently channeled back to the cytosol. The shuttle operates in yeast [PMID 9171333, 9559543], animals and plants [PMID 16415206].
